Acarbose and validamycin biosynthesis - Yersinia frederiksenii
KEGG pathway yfr00525
Organism: Yersinia frederiksenii (Prokaryotes > Bacteria > Enterobacteria > Yersinia)
Derived from the reference map by orthology, which does not show that the pathway is active here.
Class: Metabolism > Biosynthesis of other secondary metabolites

## Reactions
D-Glucose 1-phosphate => dTDP-glucose. dTTP + D-Glucose 1-phosphate <=> Diphosphate + dTDP-glucose (R02328, EC 2.7.7.24). Catalysed by glucose-1-phosphate thymidylyltransferase: rfbA (AW19_3033).
dTDP-glucose => dTDP-4-oxo-6-deoxy-D-glucose. dTDP-glucose <=> dTDP-4-oxo-6-deoxy-D-glucose + H2O (R06513, EC 4.2.1.46). Catalysed by dTDP-glucose 4,6-dehydratase: rfbB (AW19_3034).
